5-phospho-alpha-D-ribose 1-diphosphate biosynthesis in Microbacterium trichothecenolyticum

Class: Metabolic intermediate biosynthesis. Proteins placed by automatic annotation (unreviewed entries).

Sub-pathway: 5-phospho-alpha-D-ribose 1-diphosphate from D-ribose 5-phosphate (route I)
Step 1 of 1: ribose-phosphate diphosphokinase (EC 2.7.6.1). Genes: prs (RS82_02497, A0A0M2H5X0)
  D-ribose 5-phosphate + ATP = 5-phospho-alpha-D-ribose 1-diphosphate + AMP + H(+) [RHEA:15609]
